Scf04696.g26537 targets
Utricularia gibba, PlantRegMap

Method: promoter scan with the factor's binding motif, no further support

Genes with the motif in their promoter (1091):
Scf00805.g21912, Scf00733.g21253, Scf00386.g16740, Scf00013.g1972, Scf00684.g20775, Scf00021.g2893, Scf00032.g3958, Scf00104.g8685, Scf00848.g22233, Scf00480.g18348, ctg47061.g28222, Scf00998.g23182, Scf00124.g9638, Scf00167.g11300, Scf00444.g17778, Scf00093.g8097, Scf00173.g11513, Scf01097.g23701, Scf00138.g10199, Scf00156.g10885, Scf00191.g12034, Scf00258.g13973, Scf00431.g17552, Scf00002.g402, Scf00030.g3805,
Scf02080.g25625, Scf00719.g21111, Scf00003.g715, Scf00378.g16586, Scf00077.g7173, Scf01606.g25119, Scf00050.g5460, Scf00039.g4549, Scf00302.g15054, Scf00028.g3567, Scf00084.g7619, Scf00212.g12720, Scf00200.g12356, Scf01758.g25311, Scf00314.g15298, Scf00097.g8337, Scf00653.g20498, Scf00103.g8613, Scf00354.g16136, Scf00431.g17547, Scf00047.g5260, Scf00094.g8132, Scf00198.g12262, Scf00090.g7923, Scf00179.g11642,
Scf00081.g7411, Scf00089.g7854, Scf00015.g2277, Scf00081.g7389, Scf00877.g22427, Scf01395.g24700, Scf00184.g11789, Scf00149.g10609, Scf00277.g14454, Scf00540.g19216, Scf00002.g452, Scf00431.g17553, Scf01223.g24225, Scf02033.g25581, Scf00034.g4175, Scf00062.g6333, Scf00080.g7332, Scf00093.g8096, Scf00478.g18310, Scf00066.g6566, Scf00215.g12822, Scf01294.g24422, Scf01612.g25129, Scf00139.g10235, Scf01079.g23617,
Scf00439.g17695, Scf00006.g1083, Scf00015.g2153, Scf00481.g18365, ctg55244.g28387, Scf00725.g21183, Scf00040.g4622, Scf00022.g2997, Scf00030.g3796, Scf00584.g19768, Scf00390.g16825, Scf00641.g20359, Scf00196.g12198, Scf00157.g10914, Scf00010.g1707, Scf00913.g22676, Scf00506.g18758, Scf00842.g22170, Scf01370.g24644, Scf00047.g5257, Scf00490.g18551, Scf00013.g1949, Scf00033.g4098, Scf00049.g5394, Scf00018.g2637,
Scf00021.g2861, Scf00278.g14489, Scf00258.g13975, Scf00434.g17624, Scf00229.g13255, Scf00270.g14274, Scf00011.g1807, Scf00034.g4150, Scf00161.g11091, Scf00186.g11859, Scf00107.g8791, Scf00620.g20154, Scf00060.g6215, Scf00799.g21856, Scf04702.g26540, Scf00117.g9301, Scf00092.g8048, Scf01463.g24871, Scf00064.g6435, Scf00037.g4439, Scf00329.g15577, Scf00570.g19585, Scf00036.g4300, Scf00250.g13780, Scf00445.g17807,
Scf00061.g6220, Scf02042.g25590, Scf00061.g6221, Scf00081.g7415, Scf01092.g23680, Scf00057.g5991, Scf00064.g6432, Scf00061.g6230, Scf00902.g22612, Scf01001.g23197, Scf00216.g12871, Scf00060.g6207, Scf02069.g25615, Scf00940.g22838, Scf01275.g24378, Scf00293.g14821, Scf00259.g14007, Scf00186.g11842, Scf00408.g17155, Scf00341.g15860, Scf00036.g4361, Scf02565.g25915, Scf00276.g14433, Scf00900.g22599, Scf00419.g17365,
Scf00155.g10827, Scf00096.g8244, Scf00265.g14137, Scf02061.g25604, Scf00132.g9990, Scf00118.g9368, Scf00074.g6976, Scf00055.g5829, Scf01411.g24744, Scf00401.g17033, Scf01300.g24439, Scf00208.g12605, Scf00018.g2627, Scf00321.g15429, Scf01596.g25107, Scf00656.g20532, Scf00013.g1952, Scf00125.g9695, Scf00003.g660, Scf00242.g13605, Scf00027.g3475, Scf00253.g13846, ctg13893.g26962, Scf00974.g23053, Scf00203.g12446,
ctg12766.g26865, Scf00367.g16368, Scf00147.g10520, Scf00531.g19084, Scf00160.g11060, Scf00329.g15578, Scf00019.g2650, Scf00304.g15094, Scf00167.g11312, Scf00093.g8091, Scf00107.g8797, Scf00438.g17679, Scf01035.g23388, Scf00773.g21635, Scf00500.g18680, Scf00102.g8566, Scf00321.g15428, Scf00293.g14817, Scf00026.g3415, Scf00144.g10405, Scf00005.g966, Scf00013.g2031, Scf00029.g3693, Scf00010.g1634, ctg35163.g27942,
Scf00012.g1878, Scf00361.g16274, Scf00125.g9694, Scf00313.g15259, Scf00326.g15536, Scf00050.g5458, Scf00248.g13745, Scf00009.g1583, Scf01262.g24339, Scf00718.g21107, Scf00472.g18239, Scf00389.g16782, Scf01110.g23760, Scf00389.g16797, Scf00011.g1733, Scf02309.g25778, Scf01825.g25402, Scf00597.g19903, Scf00186.g11852, Scf02151.g25687, Scf00069.g6732, Scf00512.g18845, Scf00037.g4389, Scf00367.g16365, Scf01092.g23679,
Scf00228.g13198, Scf00015.g2189, Scf00371.g16443, Scf00008.g1437, Scf00644.g20400, Scf00205.g12500, Scf00563.g19485, Scf00867.g22362, Scf00001.g299, Scf00001.g210, Scf00539.g19194, Scf01030.g23357, Scf00001.g185, Scf00977.g23072, Scf00742.g21331, Scf00001.g10, Scf00478.g18313, Scf00611.g20076, Scf00151.g10693, Scf00503.g18710, Scf00318.g15367, Scf00514.g18884, Scf00502.g18699, Scf00105.g8724, Scf00707.g21015,
Scf00091.g7979, Scf00117.g9290, Scf00042.g4804, Scf00013.g2055, Scf00058.g6025, Scf00393.g16870, Scf01937.g25503, Scf00142.g10355, Scf00002.g440, Scf00035.g4250, Scf00048.g5329, Scf00205.g12510, Scf00401.g17035, Scf00317.g15344, Scf00105.g8727, Scf01177.g24054, Scf00753.g21432, Scf00003.g658, Scf00256.g13941, Scf00086.g7692, Scf00155.g10826, Scf00349.g16003, Scf02160.g25691, Scf00557.g19425, Scf00103.g8605,
Scf00696.g20898, Scf00231.g13303, Scf00004.g790, Scf00561.g19466, Scf00419.g17353, Scf00110.g8967, Scf00088.g7834, Scf00156.g10868, Scf00314.g15285, Scf00053.g5666, Scf00056.g5920, Scf00180.g11699, Scf00104.g8684, Scf00080.g7356, Scf00209.g12642, Scf00062.g6299, Scf01519.g24989, Scf00043.g4930, Scf00337.g15763, Scf00053.g5691, Scf00490.g18538, Scf01339.g24555, Scf00004.g749, Scf00006.g1068, Scf00023.g3098,
ctg54266.g28366, Scf00325.g15504, Scf00290.g14789, Scf00095.g8193, Scf00810.g21945, Scf00532.g19100, Scf01936.g25501, Scf00434.g17625, Scf00048.g5306, Scf00500.g18682, Scf00186.g11867, Scf00513.g18863, Scf00060.g6175, Scf00204.g12472, Scf00563.g19481, Scf00006.g1127, Scf00197.g12245, Scf00410.g17194, ctg32961.g27867, Scf00944.g22862, Scf00266.g14164, Scf00319.g15387, Scf00285.g14667, Scf02487.g25883, Scf00019.g2725,
Scf01197.g24128, Scf00449.g17877, Scf00446.g17825, Scf00116.g9260, Scf01347.g24579, Scf00462.g18081, Scf00564.g19504, Scf00376.g16548, Scf00067.g6635, Scf00495.g18609, Scf00434.g17609, Scf01940.g25505, Scf00746.g21377, Scf00025.g3292, Scf00769.g21589, Scf00158.g10942, Scf00015.g2278, Scf00010.g1629, Scf00385.g16720, Scf00037.g4388, Scf00205.g12512, Scf00422.g17413, Scf00780.g21689, Scf00208.g12615, Scf00481.g18364,
Scf00044.g4986, Scf00134.g10094, Scf00076.g7083, Scf00411.g17214, Scf00018.g2638, Scf00110.g8950, Scf00245.g13674, Scf00343.g15892, Scf00016.g2347, Scf00004.g803, Scf00064.g6431, Scf00033.g4020, Scf01302.g24444, Scf01317.g24494, Scf00422.g17410, Scf00389.g16799, Scf00046.g5159, ctg13092.g26893, Scf01023.g23310, Scf00022.g3007, Scf00016.g2366, Scf00001.g316, Scf00687.g20806, Scf00696.g20897, Scf00053.g5676,
Scf00019.g2726, Scf00001.g245, Scf00543.g19251, Scf00017.g2458, Scf00338.g15775, Scf00780.g21690, Scf00054.g5731, Scf00198.g12265, Scf00757.g21470, Scf00014.g2112, Scf00851.g22261, Scf00151.g10701, Scf00342.g15871, Scf00294.g14855, ctg29082.g27736, Scf00054.g5788, Scf00039.g4611, Scf01347.g24580, Scf00012.g1823, Scf00141.g10320, Scf00006.g1139, Scf00407.g17140, Scf00781.g21700, Scf00051.g5540, Scf01265.g24353,
Scf00076.g7137, Scf00169.g11391, Scf00102.g8558, Scf00118.g9383, Scf00017.g2426, Scf00001.g27, Scf01388.g24675, Scf00142.g10330, Scf01603.g25114, Scf00032.g3999, Scf00293.g14830, Scf00408.g17167, Scf01202.g24148, Scf01380.g24657, Scf00173.g11501, Scf00784.g21730, Scf00406.g17123, Scf00159.g10991, Scf01319.g24499, Scf00711.g21053, Scf00450.g17890, Scf00087.g7733, Scf01902.g25475, Scf00104.g8653, ctg59643.g28443,
Scf01052.g23477, Scf00013.g2030, Scf00021.g2895, Scf00006.g1084, Scf01482.g24903, Scf00092.g8047, Scf00033.g4097, Scf03293.g26182, Scf00014.g2113, Scf00603.g19981, Scf00051.g5545, Scf00304.g15093, Scf00081.g7409, Scf00159.g10977, Scf00588.g19814, Scf00545.g19293, ctg13318.g26914, Scf00265.g14142, Scf00064.g6490, Scf00200.g12328, Scf00008.g1344, Scf00052.g5617, Scf00392.g16854, Scf00511.g18824, Scf00603.g19992,
Scf00717.g21100, Scf00029.g3665, Scf00030.g3810, Scf03758.g26289, Scf00172.g11470, Scf00001.g79, Scf00094.g8167, Scf00039.g4579, Scf00002.g462, Scf00081.g7416, Scf00398.g16973, Scf00848.g22234, Scf00238.g13505, Scf01571.g25074, Scf00011.g1748, Scf00080.g7343, Scf01047.g23444, Scf00114.g9141, Scf00209.g12630, Scf00016.g2340, Scf01173.g24045, Scf01495.g24932, Scf00096.g8247, Scf00098.g8345, Scf00036.g4344,
Scf00067.g6606, Scf00652.g20486, Scf00509.g18801, Scf00229.g13244, Scf00653.g20491, Scf00924.g22751, Scf00493.g18577, Scf00024.g3212, Scf00146.g10481, ctg18208.g27254, Scf00880.g22449, Scf01120.g23806, ctg16329.g27122, Scf00574.g19644, Scf00003.g661, Scf00306.g15142, Scf00027.g3461, Scf00034.g4109, Scf00133.g10022, Scf00019.g2735, Scf00020.g2801, Scf00001.g12, Scf00051.g5539, Scf00170.g11430, Scf00032.g3963,
Scf00489.g18537, Scf01254.g24310, Scf00016.g2379, Scf00063.g6400, Scf00242.g13580, Scf00021.g2965, Scf00060.g6144, Scf00110.g8971, Scf00037.g4380, Scf00198.g12255, Scf00115.g9189, Scf01440.g24824, Scf01791.g25354, Scf01380.g24658, Scf00543.g19261, Scf00195.g12163, Scf00007.g1233, Scf00393.g16867, Scf00361.g16262, Scf01704.g25250, Scf00650.g20463, Scf00147.g10507, Scf00186.g11835, Scf00444.g17782, Scf00380.g16625,
Scf01551.g25043, Scf00096.g8235, Scf00140.g10263, Scf00229.g13230, Scf00156.g10855, Scf00531.g19083, Scf00503.g18716, Scf00084.g7615, Scf00792.g21800, Scf00100.g8450, Scf00006.g1130, Scf01921.g25484, ctg21898.g27454, Scf01614.g25132, Scf00726.g21187, Scf00117.g9289, Scf00048.g5344, Scf00400.g17009, Scf01002.g23199, Scf00081.g7405, Scf00052.g5588, Scf00011.g1759, Scf00533.g19120, Scf00001.g84, Scf00387.g16758,
Scf00321.g15418, Scf00400.g17013, Scf00111.g9010, Scf01388.g24676, Scf00527.g19028, Scf00069.g6753, Scf00897.g22573, Scf00975.g23055, Scf00726.g21188, Scf00721.g21140, Scf00049.g5349, Scf00093.g8112, Scf00227.g13184, Scf00227.g13189, Scf00588.g19818, Scf00089.g7849, Scf00227.g13191, Scf00619.g20137, Scf02361.g25805, Scf01593.g25100, Scf00059.g6072, Scf00092.g8033, Scf00033.g4091, Scf00046.g5165, Scf00385.g16726,
Scf00241.g13560, Scf00812.g21961, Scf04387.g26451, Scf00375.g16522, Scf00002.g441, Scf00368.g16387, Scf00041.g4787, Scf00129.g9860, Scf00022.g2989, Scf00058.g6056, Scf00354.g16134, Scf00004.g901, Scf00159.g10988, Scf00755.g21461, Scf01026.g23337, Scf00108.g8878, Scf00306.g15159, Scf00362.g16292, Scf00089.g7890, Scf00218.g12949, Scf01603.g25113, Scf00018.g2570, Scf01112.g23767, Scf00262.g14097, Scf00009.g1580,
Scf00141.g10324, Scf00162.g11118, Scf00268.g14224, Scf00003.g627, Scf00098.g8348, Scf00573.g19632, Scf00042.g4830, Scf00401.g17029, Scf00001.g379, Scf00123.g9588, Scf00174.g11517, Scf00286.g14688, Scf00110.g8976, Scf00296.g14905, Scf00125.g9679, Scf00010.g1614, Scf00004.g802, Scf00121.g9508, ctg14338.g26995, Scf00401.g17040, Scf00285.g14666, Scf01063.g23535, Scf00017.g2503, Scf00139.g10238, Scf00303.g15074,
Scf00212.g12733, Scf00173.g11512, Scf00295.g14882, Scf00443.g17766, Scf00082.g7500, Scf00038.g4522, Scf00108.g8879, Scf00008.g1390, Scf00023.g3128, ctg18208.g27255, Scf00067.g6599, Scf00665.g20623, Scf00006.g1144, Scf00140.g10294, Scf00139.g10218, Scf00253.g13866, Scf00295.g14877, Scf00316.g15328, Scf00033.g4081, Scf00015.g2258, Scf00207.g12562, Scf00027.g3474, Scf00187.g11886, Scf00390.g16810, Scf00003.g612,
Scf00337.g15762, Scf00513.g18862, Scf00019.g2734, Scf00921.g22735, Scf02400.g25832, Scf00015.g2156, Scf00061.g6241, Scf00723.g21161, Scf00234.g13394, Scf00211.g12708, Scf00185.g11825, Scf00363.g16318, Scf00217.g12899, Scf01790.g25353, Scf00206.g12557, Scf00028.g3625, Scf00284.g14643, Scf00050.g5442, Scf00052.g5620, Scf00002.g486, Scf00080.g7366, Scf00086.g7722, Scf00069.g6739, ctg12924.g26878, Scf01056.g23491,
Scf00192.g12062, Scf00091.g7993, Scf00787.g21757, Scf00350.g16025, Scf00142.g10346, Scf00525.g19022, Scf00154.g10798, Scf00110.g8929, ctg21667.g27446, Scf01044.g23431, Scf00833.g22106, Scf01658.g25190, Scf00352.g16080, Scf00022.g3013, Scf00373.g16490, Scf00185.g11806, Scf00657.g20544, Scf01452.g24845, Scf00210.g12673, Scf00307.g15164, Scf00269.g14249, Scf00614.g20101, Scf00014.g2090, Scf01150.g23948, Scf00452.g17921,
ctg10650.g26654, Scf00029.g3668, Scf00800.g21861, Scf00061.g6229, Scf00049.g5370, Scf00131.g9946, Scf00063.g6422, Scf00556.g19416, Scf00379.g16616, Scf01053.g23478, Scf00013.g1957, Scf00571.g19610, Scf01201.g24141, Scf00841.g22165, Scf00523.g18997, Scf00132.g9996, Scf00205.g12499, Scf00133.g10033, Scf00006.g1128, Scf00051.g5550, Scf00709.g21025, Scf00043.g4929, Scf00822.g22025, Scf00033.g4025, Scf00475.g18282,
Scf00619.g20134, Scf00544.g19282, Scf00956.g22951, Scf00620.g20152, Scf00110.g8966, Scf00043.g4958, Scf00031.g3922, Scf01934.g25500, Scf00080.g7327, ctg24286.g27550, Scf00056.g5915, Scf00024.g3192, Scf01413.g24750, Scf00170.g11400, Scf02033.g25582, Scf00091.g7968, Scf00005.g953, Scf00009.g1549, Scf00023.g3075, Scf02380.g25817, Scf00220.g12986, Scf00198.g12287, Scf00274.g14367, Scf00012.g1836, Scf00076.g7125,
Scf00159.g11006, Scf00249.g13757, Scf00248.g13729, Scf00158.g10959, Scf00045.g5070, Scf00729.g21217, Scf00993.g23160, Scf01342.g24572, Scf00112.g9070, Scf00274.g14366, Scf00076.g7128, Scf01520.g24993, Scf00035.g4282, Scf00199.g12317, Scf00446.g17817, Scf00379.g16617, Scf00085.g7642, Scf00149.g10610, Scf00533.g19117, Scf00024.g3176, Scf00183.g11766, Scf02588.g25927, Scf00162.g11117, Scf00776.g21654, Scf00384.g16719,
Scf02032.g25580, Scf01097.g23703, Scf00650.g20466, Scf00120.g9436, Scf00506.g18759, Scf00052.g5615, Scf00113.g9108, Scf00272.g14331, Scf00181.g11708, Scf00419.g17363, Scf00043.g4912, Scf01625.g25149, Scf00364.g16333, Scf00215.g12821, Scf01508.g24964, Scf00426.g17458, Scf00816.g21984, Scf00112.g9081, Scf00660.g20564, Scf00130.g9912, ctg52987.g28341, Scf00634.g20296, Scf00129.g9841, Scf00491.g18555, Scf01240.g24275,
Scf00187.g11890, Scf00461.g18069, Scf00018.g2639, Scf00020.g2829, ctg24789.g27575, Scf02101.g25645, Scf00306.g15148, Scf03003.g26085, Scf00571.g19611, Scf00088.g7828, Scf00380.g16626, Scf00303.g15073, Scf00017.g2427, Scf00102.g8570, Scf00361.g16275, Scf00290.g14786, Scf00030.g3771, Scf00139.g10231, Scf00269.g14255, Scf00153.g10751, Scf00062.g6288, Scf01294.g24421, Scf00138.g10204, Scf00140.g10279, Scf00056.g5935,
Scf00116.g9249, Scf00227.g13187, Scf00225.g13119, Scf00410.g17192, Scf00026.g3401, Scf00118.g9344, Scf00640.g20346, Scf00037.g4386, Scf00060.g6147, Scf00106.g8765, Scf00057.g5994, Scf00238.g13519, Scf01745.g25303, Scf00008.g1438, Scf00053.g5674, Scf00509.g18793, Scf00509.g18803, Scf00673.g20698, Scf00039.g4589, Scf00001.g219, Scf00096.g8248, Scf00372.g16470, Scf00145.g10439, Scf00286.g14697, Scf00839.g22149,
Scf00293.g14823, Scf01127.g23840, Scf00022.g3006, Scf00029.g3664, Scf00539.g19192, Scf00145.g10426, Scf00396.g16935, Scf00444.g17781, Scf00777.g21663, Scf00105.g8740, Scf02960.g26080, Scf00057.g5964, Scf00003.g616, Scf00568.g19555, Scf00192.g12058, Scf00271.g14292, Scf00230.g13258, Scf00075.g7056, Scf00315.g15314, Scf00038.g4523, Scf00066.g6537, Scf00652.g20481, Scf00190.g11992, Scf01563.g25062, Scf00496.g18629,
Scf00301.g15024, Scf00053.g5661, Scf00439.g17696, Scf00050.g5493, Scf01079.g23616, Scf00711.g21049, Scf00002.g399, Scf00059.g6100, Scf00438.g17674, Scf00058.g6046, Scf00327.g15551, Scf00663.g20613, Scf00229.g13246, Scf00012.g1852, Scf01169.g24027, Scf00233.g13378, Scf00047.g5240, Scf00266.g14170, Scf00474.g18257, Scf01120.g23805, Scf00238.g13514, Scf00033.g4082, Scf00039.g4565, Scf00006.g1088, Scf00955.g22940,
Scf00134.g10079, Scf00153.g10763, Scf00162.g11137, Scf00028.g3538, ctg17226.g27179, Scf00268.g14229, Scf00599.g19930, Scf00405.g17107, Scf00331.g15631, Scf00002.g492, Scf00001.g348, Scf00927.g22773, Scf00170.g11429, Scf00128.g9819, Scf00139.g10219, Scf00438.g17681, Scf01868.g25435, Scf00044.g4999, Scf00236.g13442, Scf00139.g10220, Scf00108.g8852, Scf00040.g4623, Scf00209.g12643, Scf00286.g14679, Scf00035.g4208,
Scf00044.g4976, Scf04214.g26400, Scf00358.g16211, Scf01043.g23427, Scf00351.g16054, Scf00573.g19637, Scf00227.g13188, Scf00398.g16978, Scf00294.g14845, Scf02083.g25627, Scf00119.g9420, Scf01519.g24990, Scf00371.g16446, Scf01061.g23524, Scf00081.g7410, Scf00364.g16334, Scf00004.g902, Scf00099.g8417, Scf02083.g25628, Scf00326.g15542, Scf00280.g14529, ctg20474.g27394, Scf02133.g25675, Scf00023.g3144, Scf00094.g8148,
Scf00143.g10378, Scf00146.g10464, Scf00016.g2353, Scf00231.g13309, Scf00452.g17915, Scf00662.g20585, Scf00149.g10587, Scf00169.g11366, Scf00005.g1024, Scf00353.g16103, Scf00160.g11023, Scf00642.g20377, Scf01282.g24403, Scf00024.g3169, Scf00391.g16834, Scf00625.g20190, Scf00266.g14169, Scf00006.g1129, Scf00274.g14380, Scf00401.g17034, Scf00014.g2128, Scf00226.g13160, Scf00006.g1198, Scf00270.g14281, Scf04367.g26442,
Scf00074.g6977, Scf00039.g4548, Scf00080.g7328, Scf00198.g12286, Scf00510.g18806, Scf00760.g21501, Scf00300.g14988, Scf00002.g489, Scf00330.g15616, Scf00001.g3, Scf00760.g21500, Scf00190.g11987, Scf01240.g24274, Scf00277.g14465, Scf04379.g26447, Scf00081.g7400, Scf01389.g24679, Scf00427.g17481, Scf00003.g714, Scf00415.g17272, Scf00008.g1460, Scf00730.g21229, Scf00158.g10967, Scf00082.g7482, Scf00405.g17103,
Scf00088.g7796, Scf01895.g25466, Scf00051.g5552, Scf00438.g17673, Scf02304.g25774, Scf00296.g14930, Scf00434.g17610, Scf00416.g17291, Scf00242.g13607, Scf00069.g6729, Scf00366.g16346, Scf00375.g16523, Scf00050.g5487, Scf00336.g15735, Scf00894.g22552, Scf00053.g5675, Scf00232.g13330, Scf00588.g19817, Scf00002.g494, Scf00090.g7954, Scf00030.g3762, Scf01168.g24023, Scf00082.g7503, Scf00484.g18414, Scf00084.g7609,
Scf00231.g13304, Scf02380.g25816, Scf01302.g24446, Scf01154.g23973, Scf00092.g8027, Scf01921.g25483, Scf00076.g7127, Scf00649.g20458, Scf00085.g7645, Scf00069.g6777, Scf00059.g6074, Scf00067.g6630, Scf02133.g25674, Scf00054.g5789, Scf00213.g12772, Scf00509.g18800, Scf00147.g10535, Scf00164.g11188, Scf00619.g20133, Scf00681.g20753, Scf00048.g5336, ctg12243.g26817, Scf00004.g789, Scf04486.g26468, Scf00353.g16097,
Scf00001.g380, Scf00190.g11993, Scf00139.g10242, ctg12369.g26827, Scf00445.g17808, Scf00228.g13213, Scf01037.g23396, Scf00001.g374, Scf00080.g7336, Scf01061.g23523, Scf00142.g10358, Scf00118.g9369, Scf00053.g5667, Scf00490.g18552, Scf00465.g18120, Scf00431.g17545, Scf02752.g25999, Scf00428.g17492, Scf00026.g3416, Scf00046.g5135, Scf00197.g12230, Scf00027.g3438, Scf00027.g3451, Scf00004.g900, Scf00022.g3012,
Scf00488.g18499, Scf00351.g16053, Scf00398.g16967, Scf00961.g22986, Scf00040.g4681, ctg13901.g26963, Scf00313.g15266, Scf00197.g12229, Scf00003.g592, Scf00354.g16137, Scf01001.g23195, Scf00340.g15835, Scf00150.g10652, Scf00207.g12571, Scf00245.g13673, ctg24992.g27583
